Protein biosynthesis > ribosome biogenesis > rRNA biosynthesis > post-transcriptional rRNA modification > methylation > C/D small nucleolar ribonucleoprotein (snoRNP) rRNA methylation complex
Tarenaya hassleriana, MapMan bin assignment (PLAZA 5.0)

Identifier: 17.1.1.2.1.5
Parent bin: Protein biosynthesis > ribosome biogenesis > rRNA biosynthesis > post-transcriptional rRNA modification > methylation
Child terms with annotated genes: Protein biosynthesis > ribosome biogenesis > rRNA biosynthesis > post-transcriptional rRNA modification > methylation > C/D small nucleolar ribonucleoprotein (snoRNP) rRNA methylation complex > methyltransferase component Nop1/fibrillarin (3); Protein biosynthesis > ribosome biogenesis > rRNA biosynthesis > post-transcriptional rRNA modification > methylation > C/D small nucleolar ribonucleoprotein (snoRNP) rRNA methylation complex > snoRNP scaffold component Nop56 (2); Protein biosynthesis > ribosome biogenesis > rRNA biosynthesis > post-transcriptional rRNA modification > methylation > C/D small nucleolar ribonucleoprotein (snoRNP) rRNA methylation complex > snoRNP scaffold component Nop58 (2); Protein biosynthesis > ribosome biogenesis > rRNA biosynthesis > post-transcriptional rRNA modification > methylation > C/D small nucleolar ribonucleoprotein (snoRNP) rRNA methylation complex > component Snu13 (3); Protein biosynthesis > ribosome biogenesis > rRNA biosynthesis > post-transcriptional rRNA modification > methylation > C/D small nucleolar ribonucleoprotein (snoRNP) rRNA methylation complex > auxiliary assembly component NUFIP (2)

Protein biosynthesis > ribosome biogenesis > rRNA biosynthesis > post-transcriptional rRNA modification > methylation > C/D small nucleolar ribonucleoprotein (snoRNP) rRNA methylation complex > methyltransferase component Nop1/fibrillarin (3):
THA.LOC104800263 THA.LOC104811968 THA.LOC104825107

Protein biosynthesis > ribosome biogenesis > rRNA biosynthesis > post-transcriptional rRNA modification > methylation > C/D small nucleolar ribonucleoprotein (snoRNP) rRNA methylation complex > snoRNP scaffold component Nop56 (2):
THA.LOC104810267, THA.LOC104816144

Protein biosynthesis > ribosome biogenesis > rRNA biosynthesis > post-transcriptional rRNA modification > methylation > C/D small nucleolar ribonucleoprotein (snoRNP) rRNA methylation complex > snoRNP scaffold component Nop58 (2):
- THA.LOC104821697
- THA.LOC104818657

Protein biosynthesis > ribosome biogenesis > rRNA biosynthesis > post-transcriptional rRNA modification > methylation > C/D small nucleolar ribonucleoprotein (snoRNP) rRNA methylation complex > component Snu13 (3):
- THA.LOC104799743
- THA.LOC104811033
- THA.LOC104815102

Protein biosynthesis > ribosome biogenesis > rRNA biosynthesis > post-transcriptional rRNA modification > methylation > C/D small nucleolar ribonucleoprotein (snoRNP) rRNA methylation complex > auxiliary assembly component NUFIP (2):
- THA.LOC104824416
- THA.LOC104811338
